Fatty acid beta-oxidation in Nonlabens arenilitoris

Class: Lipid metabolism. Proteins placed by automatic annotation (unreviewed entries).

Member: 3-hydroxyacyl-CoA dehydrogenase (EC 1.1.1.35). Genes: BST92_12780 (A0A2S7UDP4)
  a (3S)-3-hydroxyacyl-CoA + NAD(+) = a 3-oxoacyl-CoA + NADH + H(+) [RHEA:22432]
